Citric Acid Cycle in Lutibaculum baratangense AMV1
Subsystem of EMBL GEMs Lutibaculum baratangense AMV1, a genome-scale metabolic model of Lutibaculum baratangense AMV1. It holds 10 reactions and 15 genes.
The model file names no subsystems; reactions are grouped by the subsystem or pathway that their identifiers have in BiGG, VMH, KEGG or MetaCyc, so a group may be only a fragment of its pathway.

reaction | equation | compartment | EC | gene rule | PMID
Oxoglutarate dehydrogenase (dihydrolipoamide S-succinyltransferase) | CoA + S Succinyldihydrolipoamide => Succinyl-CoA + Dihydrolipoamide | cytosol | 2.3.1.61 | WP_023432631.1 | -
Succinyl-CoA synthetase (ADP-forming) | ATP + CoA + Succinate <=> ADP + Phosphate + Succinyl-CoA | cytosol | 6.2.1.5 | (WP_023432635.1 and WP_023432636.1) or (WP_023432635.1 and WP_023433189.1) or (WP_023432635.1 and WP_040485025.1) or (WP_023432636.1 and WP_051402414.1) or (WP_023432636.1 and WP_081718431.1) | -
Fumarase | Fumarate + H2O <=> L-Malate | cytosol | 4.2.1.2 | WP_023430442.1 | -
Malate dehydrogenase | L-Malate + NAD+ <=> H+ + NADH + Oxaloacetate | cytosol | 1.1.1.37 | WP_023432637.1 or WP_023433085.1 | -
Citrate synthase | Acetyl-CoA + H2O + Oxaloacetate => Citrate + CoA + H+ | cytosol | 2.3.3.3 | WP_023433662.1 | -
Aconitase | Citrate <=> Isocitrate | cytosol | 4.2.1.3 | WP_040485866.1 or WP_051402265.1 | -
Aconitase (half-reaction B, Isocitrate hydro-lyase) | Cis-Aconitate + H2O <=> Isocitrate | cytosol | 4.2.1.3 | WP_051402265.1 | -
Isocitrate dehydrogenase (NADP) | Isocitrate + NADP+ <=> 2-Oxoglutarate + CO2 + NADPH | cytosol | 1.1.1.42 | WP_023430746.1 | -
Aconitase (half-reaction A, Citrate hydro-lyase) | Citrate <=> Cis-Aconitate + H2O | cytosol | 4.2.1.3 | WP_051402265.1 | -
Citrate lyase | Citrate => Acetate + Oxaloacetate | cytosol | 4.1.3.6 | WP_023433184.1 | -

Genes: WP_040485866.1, WP_051402265.1, WP_023432631.1, WP_023433184.1, WP_023433662.1, WP_023430442.1, WP_023430746.1, WP_023432637.1, WP_023433085.1, WP_023432635.1, WP_023432636.1, WP_023433189.1, WP_040485025.1, WP_051402414.1, WP_081718431.1